A KEGG organism pathway
Organism: Bacillus methanolicus (Prokaryotes > Bacteria > Bacilli > Bacillus)
Projected from a reference pathway through KEGG orthologs, so not all of it need apply to this organism.

Reactions:
D-Mannose 1-phosphate => GDP-mannose. GTP + D-Mannose 1-phosphate <=> Diphosphate + GDP-mannose (R00885, EC 2.7.7.13). Catalysed by mannose-1-phosphate guanylyltransferase: BMMGA3_15495, BMMGA3_06990, BMMGA3_15385.
GDP-mannose => GDP-4-dehydro-6-deoxy-D-mannose. GDP-mannose <=> GDP-4-dehydro-6-deoxy-D-mannose + H2O (R00888, EC 4.2.1.47). Catalysed by GDPmannose 4,6-dehydratase: gca (BMMGA3_07090).
D-Fructose => D-Fructose 6-phosphate. ATP + D-Fructose <=> ADP + D-Fructose 6-phosphate (R00760, EC 2.7.1.4). Catalysed by fructokinase: gmuE (BMMGA3_03840).
D-Fructose 6-phosphate => D-Fructose 1,6-bisphosphate. ATP + D-Fructose 6-phosphate <=> ADP + D-Fructose 1,6-bisphosphate (R00756, EC 2.7.1.11). Catalysed by 6-phosphofructokinase 1: pfkP (BMMGA3_17235), pfkC (BMMGA3_13085).
D-Fructose 1,6-bisphosphate => D-Fructose 6-phosphate. D-Fructose 1,6-bisphosphate + H2O <=> D-Fructose 6-phosphate + Orthophosphate (R00762, EC 3.1.3.11). Catalysed by fructose-1,6-bisphosphatase II: glpXP (BMMGA3_17210), glpXC (BMMGA3_16110).
D-Fructose 1,6-bisphosphate <=> D-Glyceraldehyde 3-phosphate. D-Fructose 1,6-bisphosphate <=> Glycerone phosphate + D-Glyceraldehyde 3-phosphate (R01068, EC 4.1.2.13). Catalysed by fructose-bisphosphate aldolase, class II: fbaP (BMMGA3_17215), fbaC (BMMGA3_16125); fructose-bisphosphate aldolase / 2-amino-3,7-dideoxy-D-threo-hept-6-ulosonate synthase: BMMGA3_07340.
D-Glyceraldehyde 3-phosphate <=> Glycerone phosphate (R01015, EC 5.3.1.1). Catalysed by triosephosphate isomerase (TIM): tpiA (BMMGA3_14650).
D-Fructose 1-phosphate <=> Glycerone phosphate + D-Glyceraldehyde (R02568, EC 4.1.2.13). Catalysed by fructose-bisphosphate aldolase, class II: fbaP, fbaC; fructose-bisphosphate aldolase / 2-amino-3,7-dideoxy-D-threo-hept-6-ulosonate synthase: BMMGA3_07340.
D-Fructose 1-phosphate => D-Fructose 1,6-bisphosphate. ATP + D-Fructose 1-phosphate <=> ADP + D-Fructose 1,6-bisphosphate (R13203, EC 2.7.1.56). Catalysed by 1-phosphofructokinase: fruK (BMMGA3_09680).
D-Fructose => D-Fructose 1-phosphate. Protein N(pi)-phospho-L-histidine + D-Fructose <=> Protein histidine + D-Fructose 1-phosphate (R03232, EC 2.7.1.202). Catalysed by fructose PTS system EIIBC or EIIC component: fruA (BMMGA3_09670).
D-Sorbitol <=> D-Fructose. D-Sorbitol + NAD+ <=> D-Fructose + NADH + H+ (R00875, EC 1.1.1.14). Catalysed by L-iditol 2-dehydrogenase: gutB (BMMGA3_07570), BMMGA3_07580, BMMGA3_13950.
D-Allose 6-phosphate <=> D-Allulose 6-phosphate (R09030, EC 5.3.1.6). Catalysed by ribose 5-phosphate isomerase B: rpiB (BMMGA3_16050).
D-Mannitol 1-phosphate <=> D-Fructose 6-phosphate. D-Mannitol 1-phosphate + NAD+ <=> D-Fructose 6-phosphate + NADH + H+ (R00758, EC 1.1.1.17). Catalysed by mannitol-1-phosphate 5-dehydrogenase: mtlD (BMMGA3_01075).
Mannitol => D-Mannitol 1-phosphate. Protein N(pi)-phospho-L-histidine + Mannitol <=> Protein histidine + D-Mannitol 1-phosphate (R02704, EC 2.7.1.197). Catalysed by mannitol PTS system EIIA component: mtlF (BMMGA3_01070); mannitol PTS system EIICBA or EIICB component: mtlA (BMMGA3_01060).

This pathway is Fructose and mannose metabolism - Bacillus methanolicus.
KEGG pathway bmet00051
Class: Metabolism > Carbohydrate metabolism
